Glycine biosynthesis in Nocardioides albertanoniae

Class: Amino-acid biosynthesis. Proteins placed by automatic annotation (unreviewed entries).

Sub-pathway: glycine from L-serine
Step 1 of 1: glycine hydroxymethyltransferase (EC 2.1.2.1). Genes: glyA (FB381_1992, A0A543A676)
  (6R)-5,10-methylene-5,6,7,8-tetrahydrofolate + glycine + H2O = (6S)-5,6,7,8-tetrahydrofolate + L-serine [RHEA:15481]
